Transferases: transferring aldehyde or ketonic groups (EC 2.2) in the metabolic network seed_Seed243231_1 of Geobacter sulfurreducens (strain ATCC 51573 / DSM 12127 / PCA)

- 2-succinyl-5-enolpyruvyl-6-hydroxy-3-cyclohexene-1-carboxylate synthase (rxn11702): 2-oxoglutarate + H(+) + isochorismate => CO2 + 5-enolpyruvoyl-6-hydroxy-2-succinyl-cyclohex-3-ene-1-carboxylate [cytoplasm]. EC 2.2.1.9
- (S)-2-Aceto-2-hydroxybutanoate pyruvate-lyase (carboxylating) (rxn03194): 2-oxobutanoate + 2-(1-hydroxyethyl)thiamine diphosphate <=> thiamine diphosphate + (S)-2-ethyl-2-hydroxy-3-oxobutanoate [cytoplasm]. Genes: peg.1897 and peg.1898. EC 2.2.1.6
- Sedoheptulose-7-phosphate:D-glyceraldehyde-3-phosphate glycolaldehyde transferase (rxn01200): alpha-D-ribofuranose 5-phosphate + D-xylulose 5-phosphate <=> D-glyceraldehyde 3-phosphate + 2 H(+) + D-sedoheptulose 7-phosphate [cytoplasm]. Genes: peg.3401 or (peg.2898 and peg.2899). EC 2.2.1.1
- 2-Acetolactate pyruvate-lyase (carboxylating) (rxn02185): (2S)-2-acetolactate + thiamine diphosphate <=> 2-(1-hydroxyethyl)thiamine diphosphate + pyruvate [cytoplasm]. Genes: peg.1897 and peg.1898. EC 2.2.1.6
- D-Fructose 6-phosphate:D-glyceraldehyde-3-phosphate glycolaldehyde transferase (rxn00785): beta-D-fructose 6-phosphate + D-glyceraldehyde 3-phosphate <=> D-xylulose 5-phosphate + D-erythrose 4-phosphate [cytoplasm]. Genes: peg.3401 or (peg.2898 and peg.2899). EC 2.2.1.1
- sedoheptulose-7-phosphate:D-glyceraldehyde-3-phosphate glyceronetransferase (rxn01333): beta-D-fructose 6-phosphate + D-erythrose 4-phosphate <=> D-glyceraldehyde 3-phosphate + D-sedoheptulose 7-phosphate [cytoplasm]. Genes: peg.2957. EC 2.2.1.2
- 1-Deoxy-D-xylulose-5-phosphate pyruvate-lyase (carboxylating) (rxn03909): D-glyceraldehyde 3-phosphate + H(+) + pyruvate => CO2 + 1-deoxy-D-xylulose 5-phosphate [cytoplasm]. Genes: peg.1752 or peg.681. EC 2.2.1.7
